A KEGG organism pathway
Organism: Pseudoliparis swirei (Mariana hadal snailfish) (Eukaryotes > Animals > Fishes > other Teleostei)
The steps and any description are KEGG's general ones. This genome's genes are matched to them by orthology.

Reaction sequence 1
1) Ammonia => Carbamoyl phosphate. 2 ATP + Ammonia + CO2 + H2O <=> 2 ADP + Orthophosphate + Carbamoyl phosphate (R00149, EC 6.3.4.16). Catalysed by carbamoyl-phosphate synthase (ammonia): cps1 (130200187).
2) Carbamoyl phosphate + L-Ornithine => L-Citrulline. Carbamoyl phosphate + L-Ornithine <=> Orthophosphate + L-Citrulline (R01398, EC 2.1.3.3). Catalysed by ornithine carbamoyltransferase: otc (130201809).
3) L-Citrulline + L-Aspartate => N-(L-Arginino)succinate. ATP + L-Citrulline + L-Aspartate <=> AMP + Diphosphate + N-(L-Arginino)succinate (R01954, EC 6.3.4.5). Catalysed by argininosuccinate synthase: ass1 (130205189).
4) N-(L-Arginino)succinate => L-Arginine + Fumarate. N-(L-Arginino)succinate <=> Fumarate + L-Arginine (R01086, EC 4.3.2.1). Catalysed by argininosuccinate lyase: 130192011, 130192025.
5) L-Arginine => L-Ornithine + Urea. L-Arginine + H2O <=> L-Ornithine + Urea (R00551, EC 3.5.3.1). Catalysed by arginase: arg2 (130201993).

Reaction sequence 2 (genes listed for only part of it)
1) Ammonia => L-Glutamine. ATP + L-Glutamate + Ammonia <=> ADP + Orthophosphate + L-Glutamine (R00253, EC 6.3.1.2). Catalysed by glutamine synthetase: glulb (130193554), glula (130198326), 130205007.
2) L-Glutamine => Carbamoyl phosphate. 2 ATP + L-Glutamine + HCO3- + H2O <=> 2 ADP + Orthophosphate + L-Glutamate + Carbamoyl phosphate (R00575, EC 6.3.5.5). Catalysed by carbamoyl-phosphate synthase / aspartate carbamoyltransferase / dihydroorotase: cad (130202573).
3) Carbamoyl phosphate => L-Citrulline. Reaction R01398 (otc), as in step 2 of reaction sequence 1.
4) L-Citrulline => N-(L-Arginino)succinate. Reaction R01954 (ass1), as in step 3 of reaction sequence 1.
5) N-(L-Arginino)succinate => L-Arginine. Reaction R01086 (130192011, 130192025), as in step 4 of reaction sequence 1.
6) L-Arginine => CO2 + Ammonia. Reaction R13308. No gene is listed for this step.

Further reactions
  L-Glutamate => N-Acetyl-L-glutamate. Acetyl-CoA + L-Glutamate <=> CoA + N-Acetyl-L-glutamate (R00259, EC 2.3.1.1). Catalysed by N-acetylglutamate synthase: nags (130189052).
  N-Acetylornithine => L-Ornithine. N-Acetylornithine + H2O <=> Acetate + L-Ornithine (R00669, EC 3.5.1.14). Catalysed by aminoacylase: 130208804.
  L-Glutamate <=> Ammonia. L-Glutamate + NAD+ + H2O <=> 2-Oxoglutarate + Ammonia + NADH + H+ (R00243, EC 1.4.1.3). Catalysed by glutamate dehydrogenase (NAD(P)+): 130207811, glud1b (130203456).
  L-Glutamate <=> Ammonia. L-Glutamate + NADP+ + H2O <=> 2-Oxoglutarate + Ammonia + NADPH + H+ (R00248, EC 1.4.1.3). Catalysed by glutamate dehydrogenase (NAD(P)+): 130207811, glud1b.
  L-Arginine <=> L-Citrulline. 2 L-Arginine + 4 Oxygen + 3 NADPH + 3 H+ <=> 2 Nitric oxide + 2 L-Citrulline + 3 NADP+ + 4 H2O (R00557, EC 1.14.13.39). Catalysed by nitric-oxide synthase, brain: nos1 (130196089).
  L-Glutamine => Ammonia. L-Glutamine + H2O <=> L-Glutamate + Ammonia (R00256, EC 3.5.1.2, 6.3.5.5). Catalysed by glutaminase: glsb (130207453), gls2b (130207722), 130199078, 130204570; carbamoyl-phosphate synthase / aspartate carbamoyltransferase / dihydroorotase: cad.
  2-Oxoglutarate => L-Glutamate. L-Alanine + 2-Oxoglutarate <=> Pyruvate + L-Glutamate (R00258, EC 2.6.1.2). Catalysed by alanine transaminase: gpt2 (130192277), gptl (130194163), si:ch211-217a12.1 (130206188), 130197742.
  2-Oxoglutarate => L-Glutamate. L-Aspartate + 2-Oxoglutarate <=> Oxaloacetate + L-Glutamate (R00355, EC 2.6.1.1). Catalysed by aspartate aminotransferase, cytoplasmic: 130190614, got1l1 (130196849), got1 (130207076); aspartate aminotransferase, mitochondrial: got2b (130193079).

Compounds on the reference map, across all species
CO2; Ammonia; L-Glutamate; 2-Oxoglutarate; L-Aspartate; L-Arginine; L-Glutamine; L-Ornithine; Urea; Fumarate; Carbamoyl phosphate; L-Citrulline; N-Acetylornithine; N-Acetyl-L-glutamate; Urea-1-carboxylate; N-Acetyl-L-glutamate 5-semialdehyde; N-(L-Arginino)succinate; N-Acetyl-L-glutamate 5-phosphate; N-Acetyl-L-citrulline; LysW-L-glutamate; LysW-L-glutamyl 5-phosphate; LysW-L-glutamate 5-semialdehyde; LysW-L-ornithine

This pathway is Arginine biosynthesis - Pseudoliparis swirei (Mariana hadal snailfish).
KEGG pathway pswi00220
Class: Metabolism > Amino acid metabolism

Modules complete in this genome
  Urea cycle (M00029)
  Arginine biosynthesis, ornithine => arginine (M00844)

Related pathways
  Citrate cycle (TCA cycle); Pyrimidine metabolism; Alanine, aspartate and glutamate metabolism; Arginine and proline metabolism; D-Amino acid metabolism; Nitrogen metabolism
